Sulfoquinovose metabolism - Persephonella marina
KEGG pathway pmx00566
Organism: Persephonella marina (Prokaryotes > Bacteria > Aquificota > Persephonella)
The steps and any description are KEGG's general ones. This genome's genes are matched to them by orthology.

Reactions:
  (2S)-3-Sulfolactaldehyde => (S)-3-Sulfolactate. (2S)-3-Sulfolactaldehyde + NADP+ + H2O <=> (S)-3-Sulfolactate + NADPH + H+ (R11678, EC 1.2.1.97). Catalysed by 3-sulfolactaldehyde dehydrogenase: PERMA_1584.
  Links (2S)-3-Sulfolactaldehyde and (S)-3-Sulfolactate. (2S)-3-Sulfolactaldehyde + NAD+ + H2O <=> (S)-3-Sulfolactate + NADH + H+ (R11677, EC 1.2.1.97). Catalysed by 3-sulfolactaldehyde dehydrogenase: PERMA_1584.
  (2R)-3-Sulfolactate <=> 3-Sulfopyruvate. (2R)-3-Sulfolactate + NAD+ <=> 3-Sulfopyruvate + NADH + H+ (R07136, EC 1.1.1.37). Catalysed by malate dehydrogenase: PERMA_1130.
